Glutathione metabolism in Actinorugispora endophytica

Class: Sulfur metabolism. Proteins placed by automatic annotation (unreviewed entries).

Member: glutathione gamma-glutamate hydrolase (EC 3.4.19.13); gamma-glutamyltransferase (EC 2.3.2.2). Genes: EV190_10267 (A0A4R6V254)
  glutathione + H2O = L-cysteinylglycine + L-glutamate [RHEA:28807]
  an N-terminal (5-L-glutamyl)-[peptide] + an alpha-amino acid = 5-L-glutamyl amino acid + an N-terminal L-alpha-aminoacyl-[peptide] [RHEA:23904]
  an S-substituted glutathione + H2O = an S-substituted L-cysteinylglycine + L-glutamate [RHEA:59468]
